# Pediococcus acidilactici HN9

Carbohydrate-active enzymes of this genome, by CAZy family (locus or protein name [GenBank protein]).
Taxonomy ID: 1254
Lineage: cellular organisms; Bacteria; Bacillati; Bacillota; Bacilli; Lactobacillales; Lactobacillaceae; Pediococcus; group; Pediococcus acidilactici
Glycoside Hydrolases (GH) in 34 proteins; GlycosylTransferases (GT) in 25 proteins; Carbohydrate Esterases (CE) in 2 proteins; Auxiliary Activitys (AA) in 1 proteins; Carbohydrate-Binding Modules (CBM) in 7 proteins

GH1 (8): ID874_09475 [QOP73510.1]; ID874_02770 [QOP74091.1]; ID874_01120 [QOP73795.1]; ID874_03440 [QOP74189.1]; ID874_00695 [QOP73717.1]; ID874_00430 [QOP73670.1]; ID874_03710 [QOP74241.1]; ID874_05425 [QOP72775.1]
GH2 (2): ID874_04810 (EbgA) [QOP74452.1]; ID874_03825 [QOP74262.1]
GH13 (1): ID874_10025 [QOP74534.1]
GH18 (1): ID874_03575 [QOP74215.1]
GH25 (1): ID874_02840 [QOP74104.1]
GH29 (2): ID874_09710 [QOP73552.1]; ID874_03565 [QOP74213.1]
GH32 (2): ID874_10015 [QOP74562.1]; ID874_10250 [QOP74567.1]
GH36 (2): ID874_10005 [QOP74560.1]; ID874_01205 [QOP73810.1]
GH38 (1): ID874_03700 [QOP74239.1]
GH43 (1): ID874_00810 [QOP73738.1]
GH43+CBM91 (2): ID874_09330 [QOP73481.1]; ID874_00755 [QOP74477.1]
GH63 (1): ID874_02750 [QOP74087.1]
GH73 (2): ID874_07485 [QOP73148.1]; ID874_02145 [QOP73983.1]
GH78 (1): ID874_03560 [QOP74212.1]
GH123 (1): ID874_03450 [QOP74191.1]
GH125 (1): ID874_03770 [QOP74251.1]
GH126 (1): ID874_01415 [QOP73850.1]
GH170 (2): ID874_00900 [QOP73755.1]; ID874_09720 [QOP73554.1]
GHnc (1): ID874_03385 [QOP74179.1]
GT2 (8): ID874_01430 [QOP73853.1]; ID874_09070 [QOP73430.1]; ID874_00425 [QOP73669.1]; ID874_02680 [QOP74073.1]; ID874_02690 [QOP74075.1]; ID874_08620 [QOP73347.1]; ID874_08595 [QOP73342.1]; ID874_09075 [QOP73431.1]
GT4 (8): ID874_00860 [QOP73748.1]; ID874_02915 [QOP74118.1]; ID874_02665 [QOP74070.1]; ID874_08600 [QOP73343.1]; ID874_07350 [QOP73122.1]; ID874_00865 [QOP73749.1]; ID874_02910 [QOP74117.1]; ID874_02720 [QOP74081.1]
GT8+GT8 (2): ID874_00830 [QOP73742.1]; ID874_02495 [QOP74048.1]
GT26 (1): ID874_08235 [QOP73286.1]
GT28 (1): ID874_06475 (MurG) [QOP72970.1]
GT51 (2): ID874_04885 [QOP74467.1]; ID874_03900 [QOP74276.1]
GT119 (2): ID874_06320 [QOP72941.1]; ID874_07100 [QOP73076.1]
GTnc (1): ID874_02675 [QOP74072.1]
CE9 (2): ID874_08245 (NagA) [QOP73288.1]; ID874_09380 (NagA) [QOP73491.1]
AA10 (1): ID874_02600 [QOP74058.1]
CBM50 (3): ID874_05565 [QOP72801.1]; ID874_07305 [QOP73113.1]; ID874_00165 [QOP73621.1]
CBM50+CBM50 (1): ID874_06360 [QOP72949.1]
CBM50+GHnc (1): ID874_07310 [QOP73114.1]